Purine catabolism in Tetragenococcus koreensis NBRC 106072
Subsystem of AGORA2 Tetragenococcus koreensis NBRC 106072, a genome-scale metabolic model of Tetragenococcus koreensis NBRC 106072, version 2.01. It holds 9 reactions and 7 genes.

1. 5aizc decarboxylase (5AIZCDC), EC 4.1.1.21
   5-amino-1-(5-phospho-D-ribosyl)imidazole-4-carboxylate + proton -> 5-amino-1-(5-phospho-D-ribosyl)imidazole + Carbon dioxide  (cytosol)
   Genes: (Tetragenococcus_koreensis_NBRC_106072__.RAST.CDS.1422 and unknown gene) or Tetragenococcus_koreensis_NBRC_106072__.RAST.CDS.1422

2. adenosine hydrolase (ADNUC), EC 3.2.2.8
   Adenosine + Water -> Adenine + D-ribose  (cytosol)
   Genes: Tetragenococcus_koreensis_NBRC_106072__.RAST.CDS.2038

3. Purine-Nucleoside Phosphorylase (Deoxyadenosine) (PUNP2), EC 2.4.2.1
   2-deoxyadenosine + hydrogenphosphate <-> 2-Deoxy-D-ribose 1-phosphate + Adenine  (cytosol)
   Genes: Tetragenococcus_koreensis_NBRC_106072__.RAST.CDS.1182 or Tetragenococcus_koreensis_NBRC_106072__.RAST.CDS.1183

4. Purine-Nucleoside Phosphorylase (Deoxyguanosine) (PUNP4), EC 2.4.2.1, 2.4.2.4
   Deoxyguanosine + hydrogenphosphate <-> 2-Deoxy-D-ribose 1-phosphate + Guanine  (cytosol)
   Genes: Tetragenococcus_koreensis_NBRC_106072__.RAST.CDS.1183 or Tetragenococcus_koreensis_NBRC_106072__.RAST.CDS.1182

5. Purine-Nucleoside Phosphorylase (Deoxyinosine) (PUNP6), EC 2.4.2.1, 2.4.2.4
   Deoxyinosine + hydrogenphosphate <-> 2-Deoxy-D-ribose 1-phosphate + Hypoxanthine  (cytosol)
   Genes: Tetragenococcus_koreensis_NBRC_106072__.RAST.CDS.1182 or Tetragenococcus_koreensis_NBRC_106072__.RAST.CDS.1183

6. Purine-Nucleoside Phosphorylase (Inosine) (PUNP5), EC 2.4.2.1, 2.4.2.15
   Inosine + hydrogenphosphate <-> Hypoxanthine + alpha-D-Ribose 1-phosphate  (cytosol)
   Genes: Tetragenococcus_koreensis_NBRC_106072__.RAST.CDS.1183 or Tetragenococcus_koreensis_NBRC_106072__.RAST.CDS.1182

7. Purine-Nucleoside Phosphorylase (Guanosine) (PUNP3), EC 2.4.2.1, 2.4.2.15
   Guanosine + hydrogenphosphate <-> Guanine + alpha-D-Ribose 1-phosphate  (cytosol)
   Genes: Tetragenococcus_koreensis_NBRC_106072__.RAST.CDS.1183 or Tetragenococcus_koreensis_NBRC_106072__.RAST.CDS.1182

8. allantoinase (ALLTN), EC 3.5.2.5
   Allantoin + Water -> allantoate + proton  (cytosol)
   Genes: Tetragenococcus_koreensis_NBRC_106072__.RAST.CDS.467

9. Xanthine phosphoribosyltransferase, reversible (XPPTr), EC 2.4.2.22, 2.4.2.8
   Diphosphate + Xanthosine 5-phosphate <-> 5-Phospho-alpha-D-ribose 1-diphosphate + Xanthine  (cytosol)
   Genes: Tetragenococcus_koreensis_NBRC_106072__.RAST.CDS.988 or Tetragenococcus_koreensis_NBRC_106072__.RAST.CDS.1423

Genes: Tetragenococcus_koreensis_NBRC_106072__.RAST.CDS.1422, Tetragenococcus_koreensis_NBRC_106072__.RAST.CDS.2038, Tetragenococcus_koreensis_NBRC_106072__.RAST.CDS.467, Tetragenococcus_koreensis_NBRC_106072__.RAST.CDS.1182, Tetragenococcus_koreensis_NBRC_106072__.RAST.CDS.1183, Tetragenococcus_koreensis_NBRC_106072__.RAST.CDS.988, Tetragenococcus_koreensis_NBRC_106072__.RAST.CDS.1423